Pathway: Base excision repair - Paraburkholderia tropica
KEGG pathway ptro03410
Organism: Paraburkholderia tropica (Prokaryotes > Bacteria > Betaproteobacteria > Paraburkholderia)
The steps and any description are KEGG's general ones. This genome's genes are matched to them by orthology.
Only part of this genome's gene assignments is listed here.
Class: Genetic Information Processing > Replication and repair

[Genes]
  xth (G5S35_00240): exodeoxyribonuclease III [K01142; EC 3.1.11.2]
  xth (G5S35_05715): exodeoxyribonuclease III [K01142; EC 3.1.11.2]
  G5S35_14180: DNA-3-methyladenine glycosylase I [K01246; EC 3.2.2.20]
  ligA (G5S35_06465): DNA ligase (NAD+) [K01972; EC 6.5.1.2]
  polA (G5S35_22510): DNA polymerase I [K02335; EC 2.7.7.7]
  mutY (G5S35_01505): A/G-specific adenine glycosylase [K03575; EC 3.2.2.31]
  G5S35_12790: uracil-DNA glycosylase [K03648; EC 3.2.2.27]
  recJ (G5S35_05905): single-stranded-DNA-specific exonuclease [K07462; EC 3.1.-.-]
  mutM (G5S35_01500): formamidopyrimidine-DNA glycosylase [K10563; EC 3.2.2.23, 4.2.99.18]
  nth (G5S35_04310): endonuclease III [K10773; EC 3.2.2.-, 4.2.99.18]
